Pyridoxal 5'-phosphate biosynthesis in Nocardioides lianchengensis

Class: Cofactor biosynthesis. Proteins placed by automatic annotation (unreviewed entries).

Member: pyridoxal 5'-phosphate synthase (glutamine hydrolyzing) (EC 4.3.3.6). Genes: pdxS (SAMN05421872_11226, A0A1G6YFB2)
  aldehydo-D-ribose 5-phosphate + D-glyceraldehyde 3-phosphate + L-glutamine = pyridoxal 5'-phosphate + L-glutamate + phosphate + 3 H2O + H(+) [RHEA:31507]
Member: pyridoxal 5'-phosphate synthase (glutamine hydrolyzing) (EC 4.3.3.6); glutaminase (EC 3.5.1.2). Genes: pdxT (SAMN05421872_11221, A0A1G6YEK5)
  aldehydo-D-ribose 5-phosphate + D-glyceraldehyde 3-phosphate + L-glutamine = pyridoxal 5'-phosphate + L-glutamate + phosphate + 3 H2O + H(+) [RHEA:31507]
  L-glutamine + H2O = L-glutamate + NH4(+) [RHEA:15889]
